Organism: Micromonas commoda
Source: MapMan bin assignment (PLAZA 5.0)

Genes assigned to this bin (1):
- MCO13G577

MapMan bin: Protein biosynthesis > ribosome biogenesis > large ribosomal subunit (LSU) > LSU processome > 60S ribosomal subunit cytoplasmic maturation > elongation-factor-like regulatory GTPase (Efl1)
Identifier: 17.1.2.2.3.4
Parent bin: Protein biosynthesis > ribosome biogenesis > large ribosomal subunit (LSU) > LSU processome > 60S ribosomal subunit cytoplasmic maturation
